Hexose metabolism in Rhodinocichla rosea

Class: Carbohydrate metabolism. Proteins placed by automatic annotation (unreviewed entries).

Member: aldose 1-epimerase (EC 5.1.3.3). Genes: Galm (RHOROS_R03276, A0A7K8RNI2)
  alpha-D-glucose = beta-D-glucose [RHEA:10264]
  alpha-D-galactose = beta-D-galactose [RHEA:28675]
Member: hexokinase (EC 2.7.1.1); glucokinase (EC 2.7.1.2). Genes: Hk1_1 (RHOROS_R14014, A0A7K8RUG4)
  D-glucose + ATP = D-glucose 6-phosphate + ADP + H(+) [RHEA:17825]
  a D-hexose + ATP = a D-hexose 6-phosphate + ADP + H(+) [RHEA:22740]
Member: hexokinase (EC 2.7.1.1); glucokinase (EC 2.7.1.2). Genes: Hk1_0 (RHOROS_R14006, A0A7K8RSS8), Hk2 (RHOROS_R01142, A0A7K8SA85)
  D-glucose + ATP = D-glucose 6-phosphate + ADP + H(+) [RHEA:17825]
  a D-hexose + ATP = a D-hexose 6-phosphate + ADP + H(+) [RHEA:22740]
  D-fructose + ATP = D-fructose 6-phosphate + ADP + H(+) [RHEA:16125]
Member: hexokinase (EC 2.7.1.1); glucokinase (EC 2.7.1.2). Genes: Hk3 (RHOROS_R01558, A0A7K8RER9), Gck (RHOROS_R02897, A0A7K8SC02)
  D-glucose + ATP = D-glucose 6-phosphate + ADP + H(+) [RHEA:17825]
  a D-hexose + ATP = a D-hexose 6-phosphate + ADP + H(+) [RHEA:22740]
  D-fructose + ATP = D-fructose 6-phosphate + ADP + H(+) [RHEA:16125]
  D-mannose + ATP = D-mannose 6-phosphate + ADP + H(+) [RHEA:11028]
